Organism: Aquifex aeolicus VF5, genome GCF_000008625.1 (Aquificota); 2 of 5 orthologous groups of one pathway present.

- XapA, Purine nucleoside phosphorylase (COG0005; EC 2.4.2.1): AQ_RS02315 (WP_010880337.1, 277 aa)
  (1) a purine D-ribonucleoside + phosphate = a purine nucleobase + alpha-D-ribose 1-phosphate. (2) a purine 2'-deoxy-D-ribonucleoside + phosphate = a purine nucleobase + 2-deoxy-alpha-D-ribose 1-phosphate
- HptA, Hypoxanthine-guanine phosphoribosyltransferase (COG0634; EC 2.4.2.8): AQ_RS02215 (WP_010880319.1, 178 aa)
  IMP + diphosphate = hypoxanthine + 5-phospho-alpha-D-ribose 1-diphosphate
Not found in this genome: DeoD (COG0813), Apt (COG0503), Hpt1 (COG2236)

Pathway or system: Purine salvage.
